Organism: Arabidopsis thaliana
Source: PlantRegMap
Method: promoter scan with the factor's binding motif, no further support

Genes with the motif in their promoter (767):
2A6, 4CL2, AAT1, ABCB7, ABCG21, ABCI14, ACR6, ACYB-2, ADC1, ADF7, ADK1, ADT6, AHP3, AIP3, AO, APD4, APG5, APK2B, ARI10, ARP1, ASL5, ASY2, AT-HF, AT1G01210, AT1G01450,
AT1G01630, AT1G01640, AT1G02030, AT1G03990, AT1G04330, AT1G05136, AT1G06515, AT1G06720, AT1G06730, AT1G07128, AT1G07760, AT1G07840, AT1G07990, AT1G08005, AT1G08160, AT1G09110, AT1G09157, AT1G09500, AT1G09600, AT1G09665, AT1G10585, AT1G11230, AT1G12050, AT1G12650, AT1G12660,
AT1G13350, AT1G13640, AT1G14170, AT1G15160, AT1G15825, AT1G17790, AT1G18720, AT1G19086, AT1G19930, AT1G20220, AT1G20680, AT1G20925, AT1G21160, AT1G21528, AT1G22065, AT1G22960, AT1G23250, AT1G23350, AT1G24159, AT1G25510, AT1G27240, AT1G27420, AT1G28070, AT1G28610, AT1G29025,
AT1G29195, AT1G29700, AT1G29710, AT1G31380, AT1G31390, AT1G31670, AT1G32290, AT1G32980, AT1G33080, AT1G34046, AT1G34070, AT1G34095, AT1G34350, AT1G35375, AT1G36992, AT1G37162, AT1G43245, AT1G43310, AT1G43820, AT1G44191, AT1G44990, AT1G47480, AT1G47980, AT1G48860, AT1G49980,
AT1G51860, AT1G51990, AT1G52620, AT1G53250, AT1G53282, AT1G53285, AT1G55000, AT1G57150, AT1G57210, AT1G57270, AT1G57780, AT1G58150, AT1G60720, AT1G61310, AT1G61330, AT1G62000, AT1G63110, AT1G63280, AT1G63550, AT1G64355, AT1G66000, AT1G66060, AT1G66430, AT1G66820, AT1G67170,
AT1G67635, AT1G68185, AT1G68410, AT1G68770, AT1G69610, AT1G69660, AT1G69910, AT1G71170, AT1G71480, AT1G71691, AT1G72070, AT1G72110, AT1G72120, AT1G73240, AT1G73490, AT1G73630, AT1G74780, AT1G74840, AT1G75400, AT1G76350, AT1G76530, AT1G77122, AT1G78265, AT1G78990, AT1G78995,
AT1G79190, AT1G80320, AT2G01554, AT2G02910, AT2G03370, AT2G03510, AT2G03822, AT2G04790, AT2G05220, AT2G05420, AT2G06541, AT2G07706, AT2G07707, AT2G07758, AT2G10920, AT2G10931, AT2G11773, AT2G13272, AT2G13463, AT2G14255, AT2G16250, AT2G16360, AT2G16668, AT2G17010, AT2G17080,
AT2G18090, AT2G19050, AT2G19750, AT2G20470, AT2G20500, AT2G20920, AT2G22030, AT2G24600, AT2G24692, AT2G25360, AT2G25520, AT2G25920, AT2G26120, AT2G26840, AT2G27285, AT2G27775, AT2G28085, AT2G28870, AT2G29605, AT2G30430, AT2G30820, AT2G31610, AT2G32130, AT2G32280, AT2G33430,
AT2G33650, AT2G34010, AT2G35850, AT2G36881, AT2G37585, AT2G38600, AT2G38660, AT2G40640, AT2G40710, AT2G40925, AT2G41890, AT2G41990, AT2G42190, AT2G42370, AT2G43138, AT2G43139, AT2G43141, AT2G43500, AT2G44300, AT2G44304, AT2G44330, AT2G44630, AT2G44640, AT2G44735, AT2G45610,
AT2G45930, AT2G45940, AT2G46494, AT2G47370, AT3G02630, AT3G02790, AT3G05560, AT3G05858, AT3G06440, AT3G06460, AT3G06660, AT3G07215, AT3G07380, AT3G08505, AT3G09080, AT3G09085, AT3G09120, AT3G09130, AT3G09925, AT3G09930, AT3G10060, AT3G10845, AT3G10860, AT3G10986, AT3G11950,
AT3G12835, AT3G13275, AT3G13277, AT3G14540, AT3G15578, AT3G16070, AT3G17680, AT3G18360, AT3G18362, AT3G19000, AT3G19100, AT3G19615, AT3G19690, AT3G19810, AT3G20730, AT3G21360, AT3G21781, AT3G23145, AT3G23850, AT3G24216, AT3G26000, AT3G26115, AT3G26370, AT3G26922, AT3G27270,
AT3G27600, AT3G27884, AT3G29305, AT3G32200, AT3G42148, AT3G43280, AT3G43290, AT3G43583, AT3G43682, AT3G44140, AT3G44220, AT3G44400, AT3G44450, AT3G45770, AT3G45910, AT3G46400, AT3G46680, AT3G47180, AT3G47580, AT3G48180, AT3G48205, AT3G48344, AT3G48960, AT3G49551, AT3G49790,
AT3G49900, AT3G50090, AT3G50140, AT3G50180, AT3G50250, AT3G50505, AT3G50650, AT3G50651, AT3G51135, AT3G52105, AT3G52110, AT3G52285, AT3G52690, AT3G53065, AT3G53070, AT3G53220, AT3G53770, AT3G53810, AT3G54802, AT3G55670, AT3G55720, AT3G55760, AT3G57440, AT3G57480, AT3G57500,
AT3G57620, AT3G57785, AT3G58210, AT3G60286, AT3G60290, AT3G60560, AT3G60990, AT3G62900, AT4G00300, AT4G00305, AT4G00695, AT4G02580, AT4G02690, AT4G02860, AT4G02910, AT4G07950, AT4G08345, AT4G10420, AT4G10800, AT4G11800, AT4G13110, AT4G13360, AT4G13450, AT4G13630, AT4G13990,
AT4G14840, AT4G15010, AT4G15020, AT4G16080, AT4G16090, AT4G16215, AT4G16830, AT4G17480, AT4G17620, AT4G18150, AT4G18660, AT4G19150, AT4G19270, AT4G19870, AT4G20100, AT4G20325, AT4G20390, AT4G20790, AT4G20840, AT4G22110, AT4G22233, AT4G22305, AT4G22310, AT4G23103, AT4G24130,
AT4G24330, AT4G24480, AT4G24644, AT4G24780, AT4G24973, AT4G25030, AT4G25090, AT4G25580, AT4G25600, AT4G26120, AT4G26385, AT4G26390, AT4G26410, AT4G26770, AT4G27020, AT4G27380, AT4G28800, AT4G30240, AT4G30500, AT4G32350, AT4G33970, AT4G36515, AT4G36590, AT4G36840, AT4G37690,
AT4G37920, AT4G38670, AT4G39040, AT5G01720, AT5G01881, AT5G01910, AT5G02220, AT5G03140, AT5G05050, AT5G06190, AT5G07400, AT5G07650, AT5G08415, AT5G08420, AT5G11220, AT5G12090, AT5G12236, AT5G12850, AT5G12920, AT5G13520, AT5G14035, AT5G14150, AT5G14160, AT5G14280, AT5G15120,
AT5G15690, AT5G17080, AT5G17100, AT5G17130, AT5G17340, AT5G19025, AT5G19290, AT5G22530, AT5G22680, AT5G22760, AT5G23360, AT5G23370, AT5G23520, AT5G24355, AT5G25170, AT5G25230, AT5G26220, AT5G26290, AT5G26692, AT5G26790, AT5G27260, AT5G27967, AT5G28040, AT5G28410, AT5G28750,
AT5G28781, AT5G31412, AT5G33393, AT5G34780, AT5G35380, AT5G35604, AT5G35688, AT5G35970, AT5G36925, AT5G37980, AT5G38190, AT5G38650, AT5G38810, AT5G39000, AT5G41670, AT5G41690, AT5G41840, AT5G42250, AT5G42405, AT5G42470, AT5G42830, AT5G44090, AT5G44630, AT5G45120, AT5G45180,
AT5G45560, AT5G45650, AT5G46670, AT5G47250, AT5G47260, AT5G48190, AT5G48640, AT5G49700, AT5G50130, AT5G50540, AT5G50645, AT5G51360, AT5G51580, AT5G51680, AT5G51920, AT5G52430, AT5G53540, AT5G53770, AT5G53990, AT5G54148, AT5G54165, AT5G54240, AT5G54350, AT5G55110, AT5G55530,
AT5G55565, AT5G55750, AT5G56220, AT5G57625, AT5G59732, AT5G61120, AT5G61290, AT5G63087, AT5G63640, AT5G63940, AT5G66053, AT5G66658, AT5G66800, AT5G67385, AT5G67455, ATB2, ATG12A, ATJ1, ATMDAR2, ATMRK1, atp8, ATRX, ATS1, AtSPO22, BASS2,
BBX31, BIR1, BZIP27, BZO1, CARA, CASP4, CBL9, CBR, CDC20.2, CDKC;1, CHLI2, CIPK18, CIPK19, CLE16, CLE27, CLH2, CM1, CM3, CNGC19, CP31B, CPK34, CPL2, cPT9, CPUORF47, CRF7,
CRK11, CRK29, CRT1b, CSD2, CSLE1, CT-BMY, CXE12, CYCD3;3, CYP705A15, CYP71A28, CYP71B13, CYP79A3P, CYP86B1, CYP89A3, CYSC1, D6PKL2, DAN1, ddf2, DEL2, DELTA-VPE, DGL1, DOF4.3, DOF4.5, DPA4, DRM1,
DRT112, DSK2, EDA11, EDA9, EMB1135, emb1211, EMB1290, EMB2758, EMB2788, EME1A, EOL1, EOL2, ERF71, EXO70H7, FAD3, FD3, Fh5, FIS1B, FKF1, FLA15, FUT3, G6PD6, GA20OX3, GAPC2, GATA10,
GAUT12, GAUT2, GDC1, GEX3, GH9B5, GID1B, GLK2, GLP5, GLT1, GLY2, GMI1, GSTF10, GSTF12, GSTU18, GT13, GTG1, HB26, HHP3, HMT2, HSFA6A, HSFA7A, IAA7, ILR3, IMPA-7, IPP2,
IRX14, ISPD, JAZ1, KCS4, KCS7, KT2, KUP11, LCR40, LCR45, LOS2, LP1, LPA1, LPLAT1, LSH10, LSU4, LTPG2, LUH, MAC3B, MAP65-2, MEA, MEE16, MGT10, MIR165a, MIR167d, MIR823,
MIR828, MIR845a, MLO13, MLO9, MLS, mMDH1, MMZ1, MTO3, NAC006, NAC032, NAC071, NAPRT2, NLA, NLP1, NOV, NP3, NRAMP2, OASC, OMR1, ORC3, PAI3, PAO4, PARG2, PAS1, PBB1,
PDLP3, PDS3, PEN1, PEPR1, PERK3, PEX22, PHT1;2, PIR121, PLC8, PMSR2, PnsB4, POR, PP2-B12, PP2-B5, PPME1, PRK1, PRP39-2, PRPL11, PRPL28, PSD3, PSP, PUB13, PUP3, PUP8, RAD5,
RALF23, RAT5, RBOHA, RBOHD, RD21A, RECA1, REN1, REV1, RHC2A, RLF, RLP1, RLP41, RNEE/G, ROPGEF9, RPA1A, SAL2, SAMC1, SAUR9, SDH2-3, SECE1, SMO1-2, SP1L1, SPL15, SPPL2, SQS2,
ST4B, STE14A, STN8, STP6, SUB1, SUC6, SUC8, SUO, SUVR1, SVL1, TAFII59, TBL36, TBL7, TBP1, TCP8, THI1, THI2.2, THO1, TIM10, TIP2;2, TOC159, TPPI, TPS8, TRFL1, TRM23,
TSA1, UBC16, UBC8, UGT74B1, UGT74D1, UGT74E2, UGT89B1, ULI3, UMAMIT16-psi, UNE17, VIIIB, VSR7, VTE1, WAV2, WRKY27, XTH32, YLS2

Regulon: MYB83 targets
Transcription factor gene: AT3G08500
Family: MYB
Product: myb domain protein 83
